A KEGG organism pathway
Organism: eko
Projected from a reference pathway through KEGG orthologs, so not all of it need apply to this organism.

Reaction sequence 1 (genes listed for only part of it)
1) L-Aspartate => 4-Phospho-L-aspartate. ATP + L-Aspartate <=> ADP + 4-Phospho-L-aspartate (R00480, EC 2.7.2.4). Catalysed by aspartate kinase: EKO11_4298; bifunctional aspartokinase / homoserine dehydrogenase 1: EKO11_3910; bifunctional aspartokinase / homoserine dehydrogenase 2: EKO11_4371.
2) 4-Phospho-L-aspartate => L-Aspartate 4-semialdehyde. L-Aspartate 4-semialdehyde + Orthophosphate + NADP+ <=> 4-Phospho-L-aspartate + NADPH + H+ (R02291, EC 1.2.1.11). Catalysed by aspartate-semialdehyde dehydrogenase: EKO11_0308.
3) L-Aspartate 4-semialdehyde <=> L-Homoserine. L-Homoserine + NAD+ <=> L-Aspartate 4-semialdehyde + NADH + H+ (R01773, EC 1.1.1.3). Catalysed by bifunctional aspartokinase / homoserine dehydrogenase 1: EKO11_3910; bifunctional aspartokinase / homoserine dehydrogenase 2: EKO11_4371. Alternatively: L-Homoserine + NADP+ <=> L-Aspartate 4-semialdehyde + NADPH + H+ (R01775, EC 1.1.1.3). Catalysed by bifunctional aspartokinase / homoserine dehydrogenase 1: EKO11_3910; bifunctional aspartokinase / homoserine dehydrogenase 2: EKO11_4371.
4) L-Homoserine <=> O-Succinyl-L-homoserine. Succinyl-CoA + L-Homoserine <=> CoA + O-Succinyl-L-homoserine (R01777, EC 2.3.1.46). Catalysed by homoserine O-succinyltransferase/O-acetyltransferase: EKO11_4312.
5) O-Succinyl-L-homoserine => L-Cystathionine. O-Succinyl-L-homoserine + L-Cysteine <=> L-Cystathionine + Succinate (R03260, EC 2.5.1.48). Catalysed by cystathionine gamma-synthase: EKO11_4372.
6) From the product of step 3: L-Homoserine => O-Phospho-L-homoserine. ATP + L-Homoserine <=> ADP + O-Phospho-L-homoserine (R01771, EC 2.7.1.39). Catalysed by homoserine kinase: EKO11_3909.
7) O-Phospho-L-homoserine => L-Cystathionine. Reaction R13363. No gene is listed for this step.
8) L-Cystathionine => L-Homocysteine. L-Cystathionine + H2O <=> L-Homocysteine + Ammonia + Pyruvate (R01286, EC 4.4.1.13). Catalysed by cysteine-S-conjugate beta-lyase: EKO11_0707; cysteine-S-conjugate beta-lyase: EKO11_2154.
9) L-Homocysteine => L-Methionine. 5-Methyltetrahydrofolate + L-Homocysteine <=> Tetrahydrofolate + L-Methionine (R00946, EC 2.1.1.13). Catalysed by 5-methyltetrahydrofolate--homocysteine methyltransferase: EKO11_4306. Alternatively: 5-Methyltetrahydropteroyltri-L-glutamate + L-Homocysteine <=> Tetrahydropteroyltri-L-glutamate + L-Methionine (R04405, EC 2.1.1.14). Catalysed by 5-methyltetrahydropteroyltriglutamate--homocysteine methyltransferase: EKO11_4528.

Reaction sequence 2
1) L-Serine <=> O-Acetyl-L-serine. L-Serine + Acetyl-CoA <=> O-Acetyl-L-serine + CoA (R00586, EC 2.3.1.30). Catalysed by serine O-acetyltransferase: EKO11_0113.
2) O-Acetyl-L-serine + Hydrogen sulfide => L-Cysteine. O-Acetyl-L-serine + Hydrogen sulfide <=> L-Cysteine + Acetate (R00897, EC 2.5.1.47). Catalysed by cysteine synthase: EKO11_1314.

Reaction sequence 3 (genes listed for only part of it)
1) L-Methionine => S-Adenosyl-L-methionine. Orthophosphate + Diphosphate + S-Adenosyl-L-methionine <=> ATP + L-Methionine + H2O (R00177, EC 2.5.1.6). Catalysed by S-adenosylmethionine synthetase: EKO11_0786.
2) S-Adenosyl-L-methionine => S-Adenosyl-L-homocysteine. Reaction R10404. No gene is listed for this step.
3) S-Adenosyl-L-homocysteine => S-Ribosyl-L-homocysteine. S-Adenosyl-L-homocysteine + H2O <=> S-Ribosyl-L-homocysteine + Adenine (R00194, EC 3.2.2.9). Catalysed by adenosylhomocysteine nucleosidase: EKO11_3757.
4) S-Ribosyl-L-homocysteine => L-Homocysteine. S-Ribosyl-L-homocysteine <=> (S)-4,5-Dihydroxypentane-2,3-dione + L-Homocysteine (R01291, EC 4.4.1.21). Catalysed by S-ribosylhomocysteine lyase: EKO11_1083.
5) L-Homocysteine => L-Cystathionine. Reaction R10305. No gene is listed for this step.
6) L-Cystathionine <=> L-Cysteine. Reaction R01001. No gene is listed for this step.

Further reactions
- S-Adenosyl-L-methionine => S-Adenosylmethioninamine. S-Adenosyl-L-methionine + H+ <=> S-Adenosylmethioninamine + CO2 (R00178, EC 4.1.1.50). Catalysed by S-adenosylmethionine decarboxylase: EKO11_3796.
- S-Adenosylmethioninamine => 5'-Methylthioadenosine. S-Adenosylmethioninamine + Putrescine <=> 5'-Methylthioadenosine + Spermidine (R01920, EC 2.5.1.16). Catalysed by spermidine synthase: EKO11_3795.
- 5'-Methylthioadenosine => 5-Methylthio-D-ribose. 5'-Methylthioadenosine + H2O <=> Adenine + 5-Methylthio-D-ribose (R01401, EC 3.2.2.9). Catalysed by adenosylhomocysteine nucleosidase: EKO11_3757.
- 5'-Methylthioadenosine => S-Methyl-5-thio-D-ribose 1-phosphate. 5'-Methylthioadenosine + Orthophosphate <=> Adenine + S-Methyl-5-thio-D-ribose 1-phosphate (R01402, EC 2.4.2.28). Catalysed by purine-nucleoside/S-methyl-5'-thioadenosine phosphorylase / adenosine deaminase: EKO11_1144.
- 4-Methylthio-2-oxobutanoic acid => L-Methionine. 4-Methylthio-2-oxobutanoic acid + L-Glutamate <=> L-Methionine + 2-Oxoglutarate (R07396, EC 2.6.1.57). Catalysed by aromatic-amino-acid transaminase: EKO11_4267.
- S-Adenosyl-L-methionine => S-Adenosyl-L-homocysteine. S-Adenosyl-L-methionine + DNA cytosine <=> S-Adenosyl-L-homocysteine + 5-Methylcytosine in DNA (R04858, EC 2.1.1.37). Catalysed by DNA (cytosine-5)-methyltransferase 1: EKO11_1814, EKO11_4431.
- L-Homoserine => O-Acetyl-L-homoserine. Acetyl-CoA + L-Homoserine <=> CoA + O-Acetyl-L-homoserine (R01776, EC 2.3.1.31). Catalysed by homoserine O-succinyltransferase/O-acetyltransferase: EKO11_4312.
- O-Acetyl-L-homoserine => L-Homocysteine. O-Acetyl-L-homoserine + Thiosulfate + Thioredoxin + H+ <=> L-Homocysteine + Sulfite + Thioredoxin disulfide + Acetate (R02026). Catalysed by cystathionine gamma-synthase: EKO11_4372.
- O-Acetyl-L-homoserine => L-Cystathionine. O-Acetyl-L-homoserine + L-Cysteine <=> L-Cystathionine + Acetate (R03217, EC 2.5.1.48). Catalysed by cystathionine gamma-synthase: EKO11_4372.
- O-Succinyl-L-homoserine => 2-Oxobutanoate. O-Succinyl-L-homoserine + H2O <=> 2-Oxobutanoate + Succinate + Ammonia (R00999, EC 2.5.1.48). Catalysed by cystathionine gamma-synthase: EKO11_4372.
- 2-Oxobutanoate <=> (S)-2-Aminobutanoate. (S)-2-Aminobutanoate + 2-Oxoglutarate <=> 2-Oxobutanoate + L-Glutamate (R10991, EC 2.6.1.42). Catalysed by branched-chain amino acid aminotransferase: EKO11_4586.
- (S)-2-Aminobutanoate => gamma-L-Glutamyl-L-2-aminobutyrate. ATP + L-Glutamate + (S)-2-Aminobutanoate <=> ADP + Orthophosphate + gamma-L-Glutamyl-L-2-aminobutyrate (R10993, EC 6.3.2.2). Catalysed by glutamate---cysteine ligase: EKO11_1082.
- gamma-L-Glutamyl-L-2-aminobutyrate => Ophthalmate. ATP + gamma-L-Glutamyl-L-2-aminobutyrate + Glycine <=> ADP + Orthophosphate + Ophthalmate (R10994, EC 6.3.2.3). Catalysed by glutathione synthase: EKO11_0781.
- O-Succinyl-L-homoserine => L-Homocysteine. O-Succinyl-L-homoserine + Hydrogen sulfide <=> L-Homocysteine + Succinate (R01288, EC 2.5.1.48). Catalysed by cystathionine gamma-synthase: EKO11_4372.
- L-Cysteine <=> Pyruvate. L-Cysteine + H2O <=> Hydrogen sulfide + Pyruvate + Ammonia (R00782, EC 4.4.1.13). Catalysed by cysteine-S-conjugate beta-lyase: EKO11_0707; cysteine-S-conjugate beta-lyase: EKO11_2154.
- 3-Sulfino-L-alanine => 3-Sulfinylpyruvate. 3-Sulfino-L-alanine + 2-Oxoglutarate <=> 3-Sulfinylpyruvate + L-Glutamate (R02619, EC 2.6.1.1). Catalysed by aspartate aminotransferase: EKO11_2902.
- Mercaptopyruvate => Pyruvate. Mercaptopyruvate + Thioredoxin <=> Hydrogen sulfide + Pyruvate + Thioredoxin disulfide (R03105, EC 2.8.1.2). Catalysed by thiosulfate/3-mercaptopyruvate sulfurtransferase: EKO11_1212.
- L-Cysteine <=> Mercaptopyruvate. L-Cysteine + 2-Oxoglutarate <=> Mercaptopyruvate + Glutamate (R00896, EC 2.6.1.1). Catalysed by aspartate aminotransferase: EKO11_2902.
- L-Cysteate <=> 3-Sulfopyruvate. L-Cysteate + 2-Oxoglutarate <=> 3-Sulfopyruvate + L-Glutamate (R02433, EC 2.6.1.1). Catalysed by aspartate aminotransferase: EKO11_2902.
- L-Cysteine <=> D-Cysteine (R00903, EC 5.1.1.10). Catalysed by amino-acid racemase: EKO11_0900.
- D-Cysteine => Pyruvate. D-Cysteine + H2O <=> Hydrogen sulfide + Ammonia + Pyruvate (R01874, EC 4.4.1.15). Catalysed by D-cysteine desulfhydrase: EKO11_1855.
- L-Cystine => Thiocysteine. L-Cystine + H2O <=> Pyruvate + Ammonia + Thiocysteine (R02408, EC 4.4.1.13). Catalysed by cysteine-S-conjugate beta-lyase: EKO11_0707; cysteine-S-conjugate beta-lyase: EKO11_2154.
- L-Serine => Dehydroalanine. L-Serine <=> Dehydroalanine + H2O (R00590, EC 4.3.1.17). Catalysed by L-serine dehydratase: EKO11_1959, EKO11_0605, EKO11_0971.
- O-Phospho-L-serine <=> 3-Phosphonooxypyruvate. O-Phospho-L-serine + 2-Oxoglutarate <=> 3-Phosphonooxypyruvate + L-Glutamate (R04173, EC 2.6.1.52). Catalysed by phosphoserine aminotransferase: EKO11_2923.
- 3-Phosphonooxypyruvate <=> 3-Phospho-D-glycerate. 3-Phospho-D-glycerate + NAD+ <=> 3-Phosphonooxypyruvate + NADH + H+ (R01513, EC 1.1.1.95). Catalysed by D-3-phosphoglycerate dehydrogenase / 2-oxoglutarate reductase: EKO11_0819.
- O-Phospho-L-serine => L-Cysteine. O-Phospho-L-serine + Hydrogen sulfide <=> L-Cysteine + Orthophosphate (R07274, EC 2.5.1.47). Catalysed by cysteine synthase: EKO11_1314.
- O-Acetyl-L-serine => S-Sulfo-L-cysteine. O-Acetyl-L-serine + Thiosulfate <=> S-Sulfo-L-cysteine + Acetate (R03132, EC 2.5.1.144). Catalysed by S-sulfo-L-cysteine synthase (O-acetyl-L-serine-dependent): EKO11_1308.
- L-Methionine S-oxide => L-Methionine. L-Methionine + Thioredoxin disulfide + H2O <=> L-Methionine S-oxide + Thioredoxin (R02025, EC 1.8.4.14). Catalysed by L-methionine (R)-S-oxide reductase: EKO11_1939.
- (2R)-3-Sulfolactate <=> 3-Sulfopyruvate. (2R)-3-Sulfolactate + NAD+ <=> 3-Sulfopyruvate + NADH + H+ (R07136, EC 1.1.1.37). Catalysed by malate dehydrogenase: EKO11_0488.

Compounds on the reference map, across all species
S-Adenosyl-L-methionine; S-Adenosyl-L-homocysteine; Pyruvate; L-Alanine; L-Aspartate; Glutathione; Sulfate; L-Serine; L-Methionine; Sulfite; L-Cysteine; 2-Oxobutanoate; L-Homocysteine; 5'-Methylthioadenosine; 3-Phospho-D-glycerate; L-Homoserine; Hydrogen sulfide; Methanethiol; L-Aspartate 4-semialdehyde; L-Cystine; L-Cysteate; 3-Sulfino-L-alanine; D-Cysteine; Mercaptopyruvate; O-Acetyl-L-serine; O-Phospho-L-serine; O-Acetyl-L-homoserine; O-Succinyl-L-homoserine; S-Adenosylmethioninamine; 4-Methylthio-2-oxobutanoic acid; 1-Aminocyclopropane-1-carboxylate; L-Homocystine; Thiocysteine; Dehydroalanine; L-Cystathionine; (S)-2-Aminobutanoate; L-Methionine S-oxide; 4-Phospho-L-aspartate; 5-Methylthio-D-ribose; N-Formylmethionine; 3-Phosphonooxypyruvate; S-Inosyl-L-homocysteine; S-Ribosyl-L-homocysteine; S-Methyl-5-thio-D-ribose 1-phosphate; S-Methyl-5-thio-D-ribulose 1-phosphate; Nicotianamine; Aminoacyl-L-methionine; S-Glutathionyl-L-cysteine; 3-Sulfinylpyruvate; 3-Sulfopyruvate; 3-Mercaptolactate; S-Sulfo-L-cysteine; Ethylene; 3-(Methylthio)propanoate; Sulfur dioxide; 1-Deoxy-D-xylulose 5-phosphate; HSO3-; (S)-3-Sulfolactate; (2R)-3-Sulfolactate; 1,2-Dihydroxy-5-(methylthio)pent-1-en-3-one; 2,3-Diketo-5-methylthiopentyl-1-phosphate; 2-Hydroxy-3-keto-5-methylthiopentenyl-1-phosphate; N-Acyl-L-homoserine lactone; 5'-S-Methyl-5'-thioinosine; gamma-L-Glutamyl-L-2-aminobutyrate; Ophthalmate; S-Methyl-1-thio-D-xylulose 5-phosphate

The pathway described above: Cysteine and methionine metabolism - eko
KEGG pathway eko00270
Class: Metabolism > Amino acid metabolism

Cysteine and methionine are sulfur-containing amino acids. Cysteine is synthesized from serine through different pathways in different organism groups. In bacteria and plants, cysteine is converted from serine (via acetylserine) by transfer of hydrogen sulfide. In animals, methionine-derived homocysteine is used as sulfur source and its condensation product with serine (cystathionine) is converted to cysteine. Cysteine is metabolized to pyruvate in multiple routes. Methionine is an essential amino acid, which animals cannot synthesize. In bacteria and plants, methionine is synthesized from aspartate. S-Adenosylmethionine (SAM), synthesized from methionine and ATP, is a methyl group donor in many important transfer reactions including DNA methylation for regulation of gene expression. SAM may also be used to regenerate methionine in the methionine salvage pathway.

Modules complete in this genome
- Cysteine biosynthesis, serine => cysteine (M00021)
- Methionine biosynthesis, aspartate => homoserine => methionine (M00017)

Related pathways
- Glycolysis / Gluconeogenesis; Alanine, aspartate and glutamate metabolism; Glycine, serine and threonine metabolism; Valine, leucine and isoleucine biosynthesis; Taurine and hypotaurine metabolism; Glutathione metabolism; Pyruvate metabolism; Propanoate metabolism; Pantothenate and CoA biosynthesis; Terpenoid backbone biosynthesis; Sulfur metabolism
